Metabolic network seed_Seed190485_4 of Xanthomonas campestris pv. campestris (strain ATCC 33913 / DSM 3586 / NCPPB 528 / LMG 568 / P 25): one group of reactions.

- FACOAL140(ISO) (rxn05247): CoA + ATP + fa1 => diphosphate + AMP + fa1coa [cytoplasm]. Genes: peg.877 or peg.1982
- FACOAL150(anteiso) (rxn05248): CoA + ATP + fa4 => diphosphate + AMP + fa4coa [cytoplasm]. Genes: peg.877 or peg.1982
- FACOAL150(ISO) (rxn05249): CoA + ATP + fa3 => diphosphate + AMP + fa3coa [cytoplasm]. Genes: peg.877 or peg.1982
- FACOAL160(ISO) (rxn05250): CoA + ATP + fa6 => diphosphate + AMP + fa6coa [cytoplasm]. Genes: peg.877 or peg.1982
- FACOAL170(anteiso) (rxn05251): CoA + ATP + fa12 => diphosphate + AMP + fa12coa [cytoplasm]. Genes: peg.877 or peg.1982
- FACOAL170(ISO) (rxn05252): CoA + ATP + fa11 => diphosphate + AMP + fa11coa [cytoplasm]. Genes: peg.877 or peg.1982
- acyl-coenzyme A ligase (rxn09449): CoA + ATP + octadecanoate => octadecanoyl-CoA + diphosphate + AMP [cytoplasm]. Genes: peg.877 or peg.1982
- Succinate:CoA ligase (ADP-forming) (rxn00285): succinyl-CoA + ADP + phosphate <=> CoA + ATP + succinate [cytoplasm]. Genes: peg.3305 and peg.3306
- Propionyladenylate:CoA propionyltransferase (rxn00675): CoA + propanoyl-AMP(1-) => propanoyl-CoA + AMP + H(+) [cytoplasm]. Genes: peg.4350
- ATP:propanoate adenylyltransferase (rxn00986): diphosphate + propanoyl-AMP(1-) => propanoate + ATP + H(+) [cytoplasm]. Genes: peg.4350
- Propanoate:CoA ligase (ADP-forming) (rxn00669): propanoate + CoA + ATP <=> propanoyl-CoA + ADP + phosphate [cytoplasm]. Genes: peg.4350
- Acetate:CoA ligase (AMP-forming) (rxn00175): acetyl-CoA + diphosphate + AMP <=> CoA + ATP + acetate [cytoplasm]. Genes: peg.4350
- acyl-coenzyme A ligase (rxn05736): CoA + ATP + tetradecanoate => tetradecanoyl-CoA + diphosphate + AMP [cytoplasm]. Genes: peg.877 or peg.1982
- Palmitate:CoA ligase (AMP-forming) (rxn00947): hexadecanoate + CoA + ATP => hexadecanoyl-CoA + diphosphate + AMP [cytoplasm]. Genes: peg.877 or peg.1982

Group: Ligases: forming carbon-sulfur bonds (EC 6.2)
